# Aminoacyl-tRNA biosynthesis - Iocasia frigidifontis
KEGG pathway ifn00970
Organism: Iocasia frigidifontis (Prokaryotes > Bacteria > Clostridia > Iocasia)
The steps and any description are KEGG's general ones. This genome's genes are matched to them by orthology.
Class: Genetic Information Processing > Translation

[Reactions]
* L-Tyrosine => L-Tyrosyl-tRNA(Tyr). ATP + L-Tyrosine + tRNA(Tyr) <=> AMP + Diphosphate + L-Tyrosyl-tRNA(Tyr) (R02918, EC 6.1.1.1). Catalysed by tyrosyl-tRNA synthetase: GM661_11665.
* L-Alanine => L-Alanyl-tRNA. ATP + L-Alanine + tRNA(Ala) <=> AMP + Diphosphate + L-Alanyl-tRNA (R03038, EC 6.1.1.7). Catalysed by alanyl-tRNA synthetase: alaS (GM661_11645).
* L-Arginine => L-Arginyl-tRNA(Arg). ATP + L-Arginine + tRNA(Arg) <=> AMP + Diphosphate + L-Arginyl-tRNA(Arg) (R03646, EC 6.1.1.19). Catalysed by arginyl-tRNA synthetase: GM661_10575.
* L-Asparaginyl-tRNA(Asn) => L-Aspartyl-tRNA(Asn). L-Asparaginyl-tRNA(Asn) + L-Glutamate + Orthophosphate + ADP <=> L-Aspartyl-tRNA(Asn) + L-Glutamine + ATP + H2O (R04212, EC 6.3.5.6). Catalysed by aspartyl-tRNA(Asn)/glutamyl-tRNA(Gln) amidotransferase subunit A: gatA (GM661_14205); aspartyl-tRNA(Asn)/glutamyl-tRNA(Gln) amidotransferase subunit B: gatB (GM661_14200); aspartyl-tRNA(Asn)/glutamyl-tRNA(Gln) amidotransferase subunit C: gatC (GM661_14210).
* L-Cysteine => L-Cysteinyl-tRNA(Cys). ATP + L-Cysteine + tRNA(Cys) <=> AMP + Diphosphate + L-Cysteinyl-tRNA(Cys) (R03650, EC 6.1.1.16). Catalysed by cysteinyl-tRNA synthetase: GM661_15835.
* L-Glutamate => L-Glutamyl-tRNA(Gln). ATP + L-Glutamate + tRNA(Gln) <=> AMP + Diphosphate + L-Glutamyl-tRNA(Gln) (R03651, EC 6.1.1.24). Catalysed by nondiscriminating glutamyl-tRNA synthetase: GM661_15840.
* Glutaminyl-tRNA => L-Glutamyl-tRNA(Gln). Glutaminyl-tRNA + L-Glutamate + Orthophosphate + ADP <=> L-Glutamyl-tRNA(Gln) + L-Glutamine + ATP + H2O (R03905, EC 6.3.5.7). Catalysed by aspartyl-tRNA(Asn)/glutamyl-tRNA(Gln) amidotransferase subunit A: gatA; aspartyl-tRNA(Asn)/glutamyl-tRNA(Gln) amidotransferase subunit B: gatB; aspartyl-tRNA(Asn)/glutamyl-tRNA(Gln) amidotransferase subunit C: gatC.
* Glycine => Glycyl-tRNA(Gly). ATP + Glycine + tRNA(Gly) <=> AMP + Diphosphate + Glycyl-tRNA(Gly) (R03654, EC 6.1.1.14). Catalysed by glycyl-tRNA synthetase alpha chain: glyQ (GM661_08305); glycyl-tRNA synthetase beta chain: GM661_08310.
* L-Histidine => L-Histidyl-tRNA(His). ATP + L-Histidine + tRNA(His) <=> AMP + Diphosphate + L-Histidyl-tRNA(His) (R03655, EC 6.1.1.21). Catalysed by histidyl-tRNA synthetase: GM661_08470.
* L-Isoleucine => L-Isoleucyl-tRNA(Ile). ATP + L-Isoleucine + tRNA(Ile) <=> AMP + Diphosphate + L-Isoleucyl-tRNA(Ile) (R03656, EC 6.1.1.5). Catalysed by isoleucyl-tRNA synthetase: GM661_08760.
* L-Leucine => L-Leucyl-tRNA. ATP + L-Leucine + tRNA(Leu) <=> AMP + Diphosphate + L-Leucyl-tRNA (R03657, EC 6.1.1.4). Catalysed by leucyl-tRNA synthetase: GM661_06530.
* L-Lysine => L-Lysyl-tRNA. ATP + L-Lysine + tRNA(Lys) <=> AMP + Diphosphate + L-Lysyl-tRNA (R03658, EC 6.1.1.6). Catalysed by lysyl-tRNA synthetase, class II: lysS (GM661_15995).
* L-Methionine => L-Methionyl-tRNA. ATP + L-Methionine + tRNA(Met) <=> AMP + Diphosphate + L-Methionyl-tRNA (R03659, EC 6.1.1.10). Catalysed by methionyl-tRNA synthetase: metG (GM661_01010), GM661_05460, GM661_15490.
* L-Methionyl-tRNA + 10-Formyltetrahydrofolate <=> Tetrahydrofolate + N-Formylmethionyl-tRNA (R03940, EC 2.1.2.9). Catalysed by methionyl-tRNA formyltransferase: GM661_09250.
* L-Phenylalanine => L-Phenylalanyl-tRNA(Phe). ATP + L-Phenylalanine + tRNA(Phe) <=> AMP + Diphosphate + L-Phenylalanyl-tRNA(Phe) (R03660, EC 6.1.1.20). Catalysed by phenylalanyl-tRNA synthetase alpha chain: pheS (GM661_11695); phenylalanyl-tRNA synthetase beta chain: GM661_11690.
* L-Proline => L-Prolyl-tRNA(Pro). ATP + L-Proline + tRNA(Pro) <=> AMP + Diphosphate + L-Prolyl-tRNA(Pro) (R03661, EC 6.1.1.15). Catalysed by prolyl-tRNA synthetase: GM661_10760.
* L-Serine => L-Seryl-tRNA(Ser). ATP + L-Serine + tRNA(Ser) <=> AMP + Diphosphate + L-Seryl-tRNA(Ser) (R03662, EC 6.1.1.11). Catalysed by seryl-tRNA synthetase: serS (GM661_00230).
* L-Tryptophan => L-Tryptophanyl-tRNA(Trp). ATP + L-Tryptophan + tRNA(Trp) <=> AMP + Diphosphate + L-Tryptophanyl-tRNA(Trp) (R03664, EC 6.1.1.2). Catalysed by tryptophanyl-tRNA synthetase: trpS (GM661_08600).
* L-Valine => L-Valyl-tRNA(Val). ATP + L-Valine + tRNA(Val) <=> AMP + Diphosphate + L-Valyl-tRNA(Val) (R03665, EC 6.1.1.9). Catalysed by valyl-tRNA synthetase: GM661_04170.
* L-Aspartate => L-Aspartyl-tRNA(Asp). tRNA(Asp) + L-Aspartate + ATP <=> L-Aspartyl-tRNA(Asp) + Diphosphate + AMP (R05577, EC 6.1.1.12). Catalysed by aspartyl-tRNA synthetase: aspS (GM661_08475).
* L-Glutamate => L-Glutamyl-tRNA(Glu). tRNA(Glu) + L-Glutamate + ATP <=> L-Glutamyl-tRNA(Glu) + Diphosphate + AMP (R05578, EC 6.1.1.17, 6.1.1.24). Catalysed by glutamyl-tRNA synthetase: GM661_01975; nondiscriminating glutamyl-tRNA synthetase: GM661_15840.
* L-Serine => L-Seryl-tRNA(Sec). ATP + L-Serine + tRNA(Sec) <=> AMP + Diphosphate + L-Seryl-tRNA(Sec) (R08218, EC 6.1.1.11). Catalysed by seryl-tRNA synthetase: serS.

[Other genes on the map]
* GM661_00090: tRNA-Ala [K14218]
* GM661_08565: tRNA-Ala [K14218]
* GM661_16415: tRNA-Ala [K14218]
* GM661_00805: tRNA-Arg [K14219]
* GM661_03935: tRNA-Arg [K14219]
* GM661_03470: tRNA-Arg [K14219]
* GM661_08580: tRNA-Asn [K14220]
* GM661_00105: tRNA-Asn [K14220]
* GM661_15905: tRNA-Asn [K14220]
* GM661_05115: tRNA-Cys [K14222]
* GM661_16450: tRNA-Gly [K14225]
* GM661_13885: tRNA-Gly [K14225]
* GM661_05110: tRNA-Gly [K14225]
* GM661_16405: tRNA-Gly [K14225]
* GM661_00085: tRNA-Ile [K14227]
* GM661_08560: tRNA-Ile [K14227]
* GM661_09945: tRNA-Lys [K14229]
* GM661_16460: tRNA-Lys [K14229]
* GM661_08330: tRNA-Ile [K14230]
* GM661_09950: tRNA-Met [K14230]
* GM661_10390: tRNA-Ile [K14230]
* GM661_16455: tRNA-Met [K14230]
* GM661_05105: tRNA-Phe [K14231]
* GM661_09955: tRNA-Phe [K14231]
* GM661_10410: tRNA-Pro [K14232]
* GM661_10380: tRNA-Trp [K14235]
* GM661_10420: tRNA-Tyr [K14236]
* GM661_16410: tRNA-Tyr [K14236]
* GM661_05095: tRNA-Val [K14237]
* GM661_16430: tRNA-Val [K14237]
